# Apoptosis - fly - Diuraphis noxia (Russian wheat aphid)
KEGG pathway dnx04214
Organism: Diuraphis noxia (Russian wheat aphid) (Eukaryotes > Animals > Insects > other Insecta)
Derived from the reference map by orthology, which does not show that the pathway is active here.
Class: Cellular Processes > Cell growth and death

## Interactions and regulation (reference wiring, genes placed by orthology)
- 107170189 [NR1H1] induces expression of 107166680 [DRONC], 107173361 [ELF1_2_4], 107169308 [BR-C] and 107165362 [EIP93F].
- 107165362 [EIP93F] induces expression of Dark, 107166680 [DRONC] and 107162114 [CASP7]/107168420 [CASP7].
- 107169308 [BR-C] induces expression of 107166680 [DRONC] and 107162114 [CASP7]/107168420 [CASP7].
- 107173361 [ELF1_2_4] induces expression of 107162114 [CASP7]/107168420 [CASP7].
- Buffy inhibits Drp1 group (Drp1, 107162242 [DNM1L], 107162767 [DNM1L], 107173211 [DNM1L]).
- Buffy indirectly inhibits Dark.
- Dark activates 107166680 [DRONC].
- 107166680 [DRONC] activates 107162114 [CASP7]/107168420 [CASP7].
- 107162114 [CASP7]/107168420 [CASP7] inhibits 107172475 [EGD1], 107167321 [LMNB], eIF5 and Parp1.
- Egfr activates Ras85D.
- Ras85D activates Raf.
- Raf activates rl.
- Traf4 activates Ask1.
- Ask1 indirectly activates bsk.
- bsk activates Jra and 107171665 [FOSLN] by phosphorylation.
- 107171665 [FOSLN] induces expression of 107165444 [DUSP10].
- 107165444 [DUSP10] inhibits bsk.
- Jra induces expression of 107165444 [DUSP10].
- tefu activates 107166336 [TP63].
- mei-41 activates 107166336 [TP63].
- Traf6 activates the complex of 107167923 [MAP3K7IP2] + 107169096 [MAP3K7].
- 107169096 [MAP3K7] activates 107167783 [MAP2K7] by phosphorylation.
- 107167783 [MAP2K7] activates bsk by phosphorylation.

## Genes
- 107170189: ecdysone receptor-like isoform X1 [K14034]
- 107166680: caspase-2-like [K20009; EC 3.4.22.-]
- 107173361: ecdysone-induced protein 74EF isoform A-like isoform X1 [K09428]
- 107169308: broad-complex core protein isoform 6-like isoform X1 [K02174]
- 107165362: mushroom body large-type Kenyon cell-specific protein 1-like [K20015]
- 107162114: caspase-1-like [K04397; EC 3.4.22.60]
- 107168420: caspase-1-like [K04397; EC 3.4.22.60]
- Dark (107164576): apoptotic protease-activating factor 1-like [K02084]
- Buffy (107165867): uncharacterized protein LOC107165867 isoform X1 [K20017]
- 107162242: dynamin-1-like protein [K17065; EC 3.6.5.5]
- 107162767: dynamin-1-like protein [K17065; EC 3.6.5.5]
- Drp1 (107167094): dynamin-1-like protein [K17065; EC 3.6.5.5]
- 107173211: dynamin-1-like protein [K17065; EC 3.6.5.5]
- 107168084: transmembrane GTPase Marf-like [K06030; EC 3.6.5.-]
- 107161711: cytochrome c-like [K08738]
- Tspo (107166015): translocator protein [K05770]
- AIF (107162125): apoptosis-inducing factor 1, mitochondrial isoform X1 [K04727; EC 1.-.-.-]
- Miro (107165229): mitochondrial Rho GTPase isoform X1 [K07870; EC 3.6.5.-]
- 107162058: peroxiredoxin-2-like [K03386; EC 1.11.1.24]
- crc (107161833): activating transcription factor of chaperone [K04374]
- 107172475: transcription factor BTF3 homolog 4 [K01527]
- eIF5 (107165808): eukaryotic translation initiation factor 5 [K03262]
- 107167321: lamin Dm0-like [K07611]
- Parp1 (107171213): poly [ADP-ribose] polymerase [K24070; EC 2.4.2.30]
- Egfr (107162454): epidermal growth factor receptor isoform X1 [K04361; EC 2.7.10.1]
- Ras85D (107173957): GTPase HRas [K07827]
- Raf (107170145): raf homolog serine/threonine-protein kinase phl [K04365; EC 2.7.11.1]
- rl (107171308): mitogen-activated protein kinase 1 [K04371; EC 2.7.11.24]
- hpo (107166337): serine/threonine-protein kinase 3 [K04412]
- sav (107162230): scaffold protein salvador isoform X1 [K16686]
- wts (107162601): serine/threonine-protein kinase Warts [K08791; EC 2.7.11.1]
- Traf4 (107171845): TNF receptor-associated factor 4 [K09848]
- Ask1 (107163715): mitogen-activated protein kinase kinase kinase 15 isoform X1 [K04426; EC 2.7.11.25]
- egr (107164097): protein eiger [K16678]
- Traf6 (107165263): TNF receptor-associated factor 6-like [K03175; EC 2.3.2.27]
- 107169096: mitogen-activated protein kinase kinase kinase 7-like isoform X1 [K04427; EC 2.7.11.25]
- 107167923: uncharacterized protein LOC107167923 [K04404]
- 107167783: dual specificity mitogen-activated protein kinase kinase 7-like [K04431; EC 2.7.12.2]
- bsk (107172095): stress-activated protein kinase JNK isoform X1 [K04440; EC 2.7.11.24]
- Jra (107166782): transcription factor AP-1 [K04448]
- 107171665: transcription factor kayak-like [K09031]
- 107165444: dual specificity protein phosphatase 10 isoform X1 [K20216; EC 3.1.3.16, 3.1.3.48]
- tefu (107164236): serine-protein kinase ATM [K04728; EC 2.7.11.1]
- mei-41 (107170732): serine/threonine-protein kinase ATR-like [K06640; EC 2.7.11.1]
- 107166336: cellular tumor antigen p53-like isoform X1 [K10149]
